A KEGG organism pathway
Organism: Shewanella pealeana (Prokaryotes > Bacteria > other Gammaproteobacteria > Shewanella)
The steps and any description are KEGG's general ones. This genome's genes are matched to them by orthology.

## Reaction sequence 1
1. L-Aspartate => 4-Phospho-L-aspartate. ATP + L-Aspartate <=> ADP + 4-Phospho-L-aspartate (R00480, EC 2.7.2.4). Catalysed by aspartate kinase: Spea_0735; bifunctional aspartokinase / homoserine dehydrogenase 1: Spea_1066; bifunctional aspartokinase / homoserine dehydrogenase 2: Spea_0561.
2. 4-Phospho-L-aspartate => L-Aspartate 4-semialdehyde. L-Aspartate 4-semialdehyde + Orthophosphate + NADP+ <=> 4-Phospho-L-aspartate + NADPH + H+ (R02291, EC 1.2.1.11). Catalysed by aspartate-semialdehyde dehydrogenase: Spea_1613.
3. L-Aspartate 4-semialdehyde <=> L-Homoserine. L-Homoserine + NAD+ <=> L-Aspartate 4-semialdehyde + NADH + H+ (R01773, EC 1.1.1.3). Catalysed by bifunctional aspartokinase / homoserine dehydrogenase 1: Spea_1066; bifunctional aspartokinase / homoserine dehydrogenase 2: Spea_0561. Alternatively: L-Homoserine + NADP+ <=> L-Aspartate 4-semialdehyde + NADPH + H+ (R01775, EC 1.1.1.3). Catalysed by bifunctional aspartokinase / homoserine dehydrogenase 1: Spea_1066; bifunctional aspartokinase / homoserine dehydrogenase 2: Spea_0561.
4. L-Homoserine => O-Phospho-L-homoserine. ATP + L-Homoserine <=> ADP + O-Phospho-L-homoserine (R01771, EC 2.7.1.39). Catalysed by homoserine kinase: Spea_1067.
5. O-Phospho-L-homoserine => L-Threonine. O-Phospho-L-homoserine + H2O <=> L-Threonine + Orthophosphate (R01466, EC 4.2.3.1). Catalysed by threonine synthase: Spea_1068.

## Reaction sequence 2
1. 3-Phospho-D-glycerate <=> 3-Phosphonooxypyruvate. 3-Phospho-D-glycerate + NAD+ <=> 3-Phosphonooxypyruvate + NADH + H+ (R01513, EC 1.1.1.95). Catalysed by D-3-phosphoglycerate dehydrogenase / 2-oxoglutarate reductase: Spea_0631.
2. 3-Phosphonooxypyruvate <=> O-Phospho-L-serine. O-Phospho-L-serine + 2-Oxoglutarate <=> 3-Phosphonooxypyruvate + L-Glutamate (R04173, EC 2.6.1.52). Catalysed by phosphoserine aminotransferase: Spea_2069.
3. O-Phospho-L-serine => L-Serine. O-Phospho-L-serine + H2O <=> L-Serine + Orthophosphate (R00582, EC 3.1.3.3). Catalysed by phosphoserine phosphatase: Spea_3043.

## Reaction sequence 3
1. Choline => Betaine aldehyde. Choline + Acceptor <=> Betaine aldehyde + Reduced acceptor (R01025, EC 1.1.99.1). Catalysed by choline dehydrogenase: Spea_1007.
2. Betaine aldehyde => Betaine. Betaine aldehyde + NAD+ + H2O <=> Betaine + NADH + 2 H+ (R02565, EC 1.2.1.8). Catalysed by betaine-aldehyde dehydrogenase: Spea_1008. Alternatively: Betaine aldehyde + NADP+ + H2O <=> Betaine + NADPH + 2 H+ (R02566, EC 1.2.1.8). Catalysed by betaine-aldehyde dehydrogenase: Spea_1008.

## Reaction sequence 4
1. Glycine + Lipoylprotein <=> [Protein]-S8-aminomethyldihydrolipoyllysine + CO2 (R03425, EC 1.4.4.2). Catalysed by glycine cleavage system P protein (glycine dehydrogenase): Spea_3301.
2. [Protein]-S8-aminomethyldihydrolipoyllysine + Tetrahydrofolate <=> Dihydrolipoylprotein + 5,10-Methylenetetrahydrofolate + Ammonia (R04125, EC 2.1.2.10). Catalysed by glycine cleavage system T protein (aminomethyltransferase): Spea_3303.
3. Dihydrolipoylprotein => Lipoylprotein. Dihydrolipoylprotein + NAD+ <=> Lipoylprotein + NADH + H+ (R03815, EC 1.8.1.4). Catalysed by dihydrolipoyl dehydrogenase: Spea_0421.
4. From the substrate of step 2: Glycine + Tetrahydrofolate => Ammonia + 5,10-Methylenetetrahydrofolate. Glycine + Tetrahydrofolate + NAD+ <=> 5,10-Methylenetetrahydrofolate + Ammonia + CO2 + NADH + H+ (R01221, EC 1.4.1.27). Catalysed by glycine cleavage system P protein (glycine dehydrogenase): Spea_3301; dihydrolipoyl dehydrogenase: Spea_0421; glycine cleavage system T protein (aminomethyltransferase): Spea_3303; glycine cleavage system H protein: Spea_3302.

## Further reactions
- Glycine <=> L-Serine. 5,10-Methylenetetrahydrofolate + Glycine + H2O <=> Tetrahydrofolate + L-Serine (R00945, EC 2.1.2.1). Catalysed by glycine hydroxymethyltransferase: Spea_1160.
- L-Serine => Pyruvate. L-Serine <=> Pyruvate + Ammonia (R00220, EC 4.3.1.17, 4.3.1.19). Catalysed by L-serine dehydratase: Spea_0772, Spea_1538; threonine dehydratase: Spea_0349.
- L-Threonine <=> Glycine. L-Threonine <=> Glycine + Acetaldehyde (R00751, EC 4.1.2.48). Catalysed by threonine aldolase: Spea_1142, Spea_2205.
- Glycine <=> L-2-Amino-3-oxobutanoic acid. Acetyl-CoA + Glycine <=> CoA + L-2-Amino-3-oxobutanoic acid (R00371, EC 2.3.1.29). Catalysed by glycine C-acetyltransferase: Spea_0107.
- Glycine <=> Glyoxylate. Glycine + 2-Oxoglutarate <=> Glyoxylate + L-Glutamate (R00372, EC 2.6.1.44). Catalysed by alanine-glyoxylate transaminase / serine-glyoxylate transaminase / serine-pyruvate transaminase: Spea_0350.
- Glycine <=> L-Allothreonine. L-Allothreonine <=> Glycine + Acetaldehyde (R06171, EC 4.1.2.48). Catalysed by threonine aldolase: Spea_1142, Spea_2205.
- L-Threonine => 2-Oxobutanoate. L-Threonine <=> 2-Oxobutanoate + Ammonia (R00996, EC 4.3.1.19). Catalysed by threonine dehydratase: Spea_0349.
- L-Threonine => L-2-Amino-3-oxobutanoic acid. L-Threonine + NAD+ <=> L-2-Amino-3-oxobutanoic acid + NADH + H+ (R01465, EC 1.1.1.103). Catalysed by threonine 3-dehydrogenase: Spea_0106.
- L-Serine <=> Hydroxypyruvate. L-Serine + Pyruvate <=> Hydroxypyruvate + L-Alanine (R00585, EC 2.6.1.51). Catalysed by alanine-glyoxylate transaminase / serine-glyoxylate transaminase / serine-pyruvate transaminase: Spea_0350.
- L-Serine <=> Glycine. L-Serine + Glyoxylate <=> Hydroxypyruvate + Glycine (R00588, EC 2.6.1.45). Catalysed by alanine-glyoxylate transaminase / serine-glyoxylate transaminase / serine-pyruvate transaminase: Spea_0350.
- L-Serine <=> D-Serine (R00589, EC 5.1.1.10). Catalysed by amino-acid racemase: Spea_0941.
- D-Serine <=> Pyruvate. D-Serine <=> Pyruvate + Ammonia (R00221, EC 4.3.1.18). Catalysed by D-serine dehydratase: Spea_3449.
- L-Serine => Phosphatidylserine. CDP-diacylglycerol + L-Serine <=> CMP + Phosphatidylserine (R01800, EC 2.7.8.8). Catalysed by CDP-diacylglycerol---serine O-phosphatidyltransferase: Spea_2085.
- L-Serine => L-Tryptophan. L-Serine + Indoleglycerol phosphate <=> L-Tryptophan + D-Glyceraldehyde 3-phosphate + H2O (R02722, EC 4.2.1.20). Catalysed by tryptophan synthase alpha chain: Spea_1585; tryptophan synthase beta chain: Spea_1586.
- D-Glycerate <=> Hydroxypyruvate. D-Glycerate + NAD+ <=> Hydroxypyruvate + NADH + H+ (R01388, EC 1.1.1.29). Catalysed by glycerate dehydrogenase: Spea_0870.
- D-Glycerate => 2-Phospho-D-glycerate. D-Glycerate + ATP <=> 2-Phospho-D-glycerate + ADP (R08572, EC 2.7.1.165). Catalysed by glycerate 2-kinase: Spea_2714.
- 2-Phospho-D-glycerate <=> 3-Phospho-D-glycerate (R01518, EC 5.4.2.12). Catalysed by 2,3-bisphosphoglycerate-independent phosphoglycerate mutase: Spea_4217.

This pathway is Glycine, serine and threonine metabolism - Shewanella pealeana.
KEGG pathway spl00260
Class: Metabolism > Amino acid metabolism

Serine is derived from 3-phospho-D-glycerate, an intermediate of glycolysis, and glycine is derived from serine. Threonine is an essential amino acid, which animals cannot synthesize. In bacteria and plants, threonine is derived from aspartate.

## Modules complete in this genome
- Serine biosynthesis, glycerate-3P => serine (M00020)
- Threonine biosynthesis, aspartate => homoserine => threonine (M00018)
- Betaine biosynthesis, choline => betaine (M00555)
- Glycine cleavage system (M00621)
